Biotin metabolism - Rathayibacter tanaceti
KEGG pathway rte00780
Organism: Rathayibacter tanaceti (Prokaryotes > Bacteria > Actinomycetota > Rathayibacter)
The steps and any description are KEGG's general ones. This genome's genes are matched to them by orthology.
Only part of this genome's gene assignments is listed here.
Class: Metabolism > Metabolism of cofactors and vitamins

Biotin (vitamin H or vitamin B7) is the essential cofactor of biotin-dependent carboxylases, such as pyruvate carboxylase and acetyl-CoA carboxylase. Mammals cannot synthesize biotin, while in bacteria, fungi, and plants it is synthesized from pimelate thioester through different pathways. In E. coli and many organisms, pimelate thioester is derived from malonyl-ACP. The pathway starts with the methylation to malonyl-ACP methyl ester, followed by the fatty acid chain elongation cycle to form pimeloyl-ACP methyl ester, which is then demethylated to form pimeloyl-ACP. Pimeloyl-ACP is converted to biotin through the final four steps in the biotin bicyclic ring assembly, which are conserved among biotin-producing organisms. In B. subtilis, biotin is derived from pimeloyl-ACP formed by oxidative cleavage of long-chain acyl-ACPs. Some bacteria synthesize biotin from pimeloyl-CoA derived from pimelate. Biotin is covalently attached to biotin-dependent carboxylase by biotin protein ligase, also known as holocarboxylase synthase in mammals, to form an active holocarboxylase. After degradation of the biotinylated carboxylase into biocytin, it is further degraded by biotinidase to release free biotin, which is recycled in holocarboxylase synthesis. Biotin is catabolized by beta-oxidation of the valeric acid side chain or oxidation of sulfur in the heterocyclic ring.

## Reactions
* 3-Ketoglutaryl-[acp] methyl ester => 3-Hydroxyglutaryl-[acp] methyl ester. 3-Ketoglutaryl-[acp] methyl ester + NADPH + H+ <=> 3-Hydroxyglutaryl-[acp] methyl ester + NADP+ (R10116, EC 1.1.1.100). Catalysed by 3-oxoacyl-[acyl-carrier protein] reductase: GSU10_11120.
* 3-Ketopimeloyl-[acp] methyl ester => 3-Hydroxypimeloyl-[acp] methyl ester. 3-Ketopimeloyl-[acp] methyl ester + NADPH + H+ <=> 3-Hydroxypimeloyl-[acp] methyl ester + NADP+ (R10120, EC 1.1.1.100). Catalysed by 3-oxoacyl-[acyl-carrier protein] reductase: GSU10_11120.
